# Eucgr.A01648 targets

Organism: Eucalyptus grandis
Source: PlantRegMap
Method: promoter scan with the factor's binding motif, no further support

Genes with the motif in their promoter (355):
Eucgr.A00248, Eucgr.A00258, Eucgr.A00294, Eucgr.A00383, Eucgr.A01158, Eucgr.A01192, Eucgr.A01287, Eucgr.A01316, Eucgr.A01318, Eucgr.A01529, Eucgr.A01721, Eucgr.A02230, Eucgr.A02379, Eucgr.A02445, Eucgr.A02479, Eucgr.A02709, Eucgr.A02924, Eucgr.A02978, Eucgr.B00022, Eucgr.B00114, Eucgr.B00208, Eucgr.B00297, Eucgr.B00447, Eucgr.B00731, Eucgr.B00752,
Eucgr.B00775, Eucgr.B00793, Eucgr.B00912, Eucgr.B01062, Eucgr.B01109, Eucgr.B01228, Eucgr.B01255, Eucgr.B01272, Eucgr.B01287, Eucgr.B01329, Eucgr.B01566, Eucgr.B01718, Eucgr.B01827, Eucgr.B01942, Eucgr.B02575, Eucgr.B02637, Eucgr.B02808, Eucgr.B02831, Eucgr.B03032, Eucgr.B03481, Eucgr.B03528, Eucgr.B03595, Eucgr.B03604, Eucgr.B03680, Eucgr.B03717,
Eucgr.B03737, Eucgr.B03754, Eucgr.B03765, Eucgr.B03853, Eucgr.B03866, Eucgr.B03896, Eucgr.B03904, Eucgr.B03966, Eucgr.C00054, Eucgr.C00063, Eucgr.C00151, Eucgr.C00186, Eucgr.C00393, Eucgr.C00440, Eucgr.C00555, Eucgr.C00601, Eucgr.C00670, Eucgr.C00727, Eucgr.C00843, Eucgr.C00863, Eucgr.C01039, Eucgr.C01227, Eucgr.C01389, Eucgr.C01718, Eucgr.C02197,
Eucgr.C02303, Eucgr.C02445, Eucgr.C02458, Eucgr.C02550, Eucgr.C02806, Eucgr.C02887, Eucgr.C03027, Eucgr.C03119, Eucgr.C03157, Eucgr.C03191, Eucgr.C03475, Eucgr.C03485, Eucgr.C03500, Eucgr.C03548, Eucgr.C03767, Eucgr.C03777, Eucgr.C03778, Eucgr.C03890, Eucgr.C03912, Eucgr.C04070, Eucgr.C04185, Eucgr.C04256, Eucgr.D00098, Eucgr.D00160, Eucgr.D00191,
Eucgr.D00276, Eucgr.D00313, Eucgr.D00331, Eucgr.D00386, Eucgr.D00451, Eucgr.D00505, Eucgr.D00647, Eucgr.D00736, Eucgr.D00858, Eucgr.D00932, Eucgr.D01671, Eucgr.D01709, Eucgr.D01774, Eucgr.D02069, Eucgr.D02332, Eucgr.D02391, Eucgr.D02450, Eucgr.D02575, Eucgr.D02633, Eucgr.E00083, Eucgr.E00201, Eucgr.E00533, Eucgr.E00657, Eucgr.E00887, Eucgr.E00946,
Eucgr.E01004, Eucgr.E01039, Eucgr.E01113, Eucgr.E01220, Eucgr.E01242, Eucgr.E01263, Eucgr.E01508, Eucgr.E01610, Eucgr.E01732, Eucgr.E01771, Eucgr.E01938, Eucgr.E02268, Eucgr.E02329, Eucgr.E02601, Eucgr.E02606, Eucgr.E03125, Eucgr.E03244, Eucgr.E03362, Eucgr.E03405, Eucgr.E03848, Eucgr.E03852, Eucgr.E03896, Eucgr.E04076, Eucgr.E04151, Eucgr.E04173,
Eucgr.E04176, Eucgr.E04191, Eucgr.E04359, Eucgr.F00142, Eucgr.F00276, Eucgr.F00506, Eucgr.F00683, Eucgr.F00721, Eucgr.F00866, Eucgr.F01044, Eucgr.F01147, Eucgr.F01152, Eucgr.F01214, Eucgr.F01243, Eucgr.F01572, Eucgr.F01622, Eucgr.F01757, Eucgr.F01775, Eucgr.F01994, Eucgr.F02021, Eucgr.F02174, Eucgr.F02177, Eucgr.F02353, Eucgr.F02366, Eucgr.F02425,
Eucgr.F02618, Eucgr.F02646, Eucgr.F02684, Eucgr.F02834, Eucgr.F02868, Eucgr.F02889, Eucgr.F02996, Eucgr.F03089, Eucgr.F03140, Eucgr.F03189, Eucgr.F03278, Eucgr.F03293, Eucgr.F03295, Eucgr.F03296, Eucgr.F03360, Eucgr.F03490, Eucgr.F03598, Eucgr.F03782, Eucgr.F03936, Eucgr.F03998, Eucgr.F04162, Eucgr.F04405, Eucgr.F04469, Eucgr.G00052, Eucgr.G00278,
Eucgr.G00305, Eucgr.G00419, Eucgr.G00499, Eucgr.G00651, Eucgr.G01032, Eucgr.G01038, Eucgr.G01336, Eucgr.G01344, Eucgr.G01346, Eucgr.G01440, Eucgr.G01519, Eucgr.G01808, Eucgr.G01876, Eucgr.G01933, Eucgr.G02132, Eucgr.G02200, Eucgr.G02226, Eucgr.G02450, Eucgr.G02526, Eucgr.G02906, Eucgr.G02951, Eucgr.G03013, Eucgr.G03089, Eucgr.G03118, Eucgr.H00014,
Eucgr.H00079, Eucgr.H00139, Eucgr.H00159, Eucgr.H00317, Eucgr.H00372, Eucgr.H00407, Eucgr.H00443, Eucgr.H00571, Eucgr.H00596, Eucgr.H00623, Eucgr.H00652, Eucgr.H00660, Eucgr.H00830, Eucgr.H01204, Eucgr.H01629, Eucgr.H01991, Eucgr.H02403, Eucgr.H02430, Eucgr.H02492, Eucgr.H02494, Eucgr.H02552, Eucgr.H02681, Eucgr.H02783, Eucgr.H02813, Eucgr.H03202,
Eucgr.H03267, Eucgr.H03486, Eucgr.H03611, Eucgr.H03758, Eucgr.H04045, Eucgr.H04052, Eucgr.H04070, Eucgr.H04443, Eucgr.H04473, Eucgr.H04561, Eucgr.H04606, Eucgr.H04629, Eucgr.H04840, Eucgr.H04930, Eucgr.H05083, Eucgr.I00123, Eucgr.I00295, Eucgr.I00326, Eucgr.I00406, Eucgr.I00468, Eucgr.I00704, Eucgr.I00742, Eucgr.I01040, Eucgr.I01174, Eucgr.I01179,
Eucgr.I01327, Eucgr.I01396, Eucgr.I01475, Eucgr.I01584, Eucgr.I01656, Eucgr.I02041, Eucgr.I02074, Eucgr.I02304, Eucgr.I02427, Eucgr.I02520, Eucgr.I02540, Eucgr.I02656, Eucgr.I02806, Eucgr.J00043, Eucgr.J00057, Eucgr.J00458, Eucgr.J00534, Eucgr.J00535, Eucgr.J00698, Eucgr.J00979, Eucgr.J01417, Eucgr.J01420, Eucgr.J01916, Eucgr.J02068, Eucgr.J02095,
Eucgr.J02365, Eucgr.J02377, Eucgr.J03076, Eucgr.J03128, Eucgr.K00037, Eucgr.K00120, Eucgr.K00158, Eucgr.K00195, Eucgr.K00230, Eucgr.K00768, Eucgr.K00791, Eucgr.K01063, Eucgr.K01194, Eucgr.K01220, Eucgr.K01226, Eucgr.K01387, Eucgr.K01396, Eucgr.K01436, Eucgr.K01511, Eucgr.K01553, Eucgr.K01581, Eucgr.K01704, Eucgr.K01804, Eucgr.K01817, Eucgr.K01856,
Eucgr.K02035, Eucgr.K02092, Eucgr.K02172, Eucgr.K02173, Eucgr.K02280, Eucgr.K02421, Eucgr.K02423, Eucgr.K02522, Eucgr.K02622, Eucgr.K02966, Eucgr.K03425, Eucgr.L00147, Eucgr.L00307, Eucgr.L00532, Eucgr.L00599, Eucgr.L00994, Eucgr.L01491, Eucgr.L01513, Eucgr.L01735, Eucgr.L01912, Eucgr.L02194, Eucgr.L02437, Eucgr.L02683, Eucgr.L02697, Eucgr.L02844,
Eucgr.L03032, Eucgr.L03036, Eucgr.L03307, Eucgr.L03486, Eucgr.L03521
